Organism: Rhodococcus maanshanensis. Proteins placed by automatic annotation (unreviewed entries).

Sub-pathway: 2-amino-4-hydroxy-6-hydroxymethyl-7,8-dihydropteridine diphosphate from 7,8-dihydroneopterin triphosphate
Step 3 of 4: dihydroneopterin aldolase (EC 4.1.2.25); 7,8-dihydroneopterin oxygenase (EC 1.13.11.81). Genes: SAMN05444583_10268 (A0A1H7HB82)
  7,8-dihydroneopterin = 6-hydroxymethyl-7,8-dihydropterin + glycolaldehyde [RHEA:10540]
  7,8-dihydroneopterin + O2 = 7,8-dihydroxanthopterin + glycolaldehyde + formate + H(+) [RHEA:45332]
Step 4 of 4: 2-amino-4-hydroxy-6-hydroxymethyldihydropteridine diphosphokinase (EC 2.7.6.3). Genes: SAMN05444583_10267 (A0A1H7HCF5)
  6-hydroxymethyl-7,8-dihydropterin + ATP = (7,8-dihydropterin-6-yl)methyl diphosphate + AMP + H(+) [RHEA:11412]

Sub-pathway: 7,8-dihydrofolate from 2-amino-4-hydroxy-6-hydroxymethyl-7,8-dihydropteridine diphosphate and 4-aminobenzoate
Step 1 of 2: dihydropteroate synthase (EC 2.5.1.15). Genes: SAMN05444583_10269 (A0A1H7HEX5)
  (7,8-dihydropterin-6-yl)methyl diphosphate + 4-aminobenzoate = 7,8-dihydropteroate + diphosphate [RHEA:19949]

Sub-pathway: 5,6,7,8-tetrahydrofolate from 7,8-dihydrofolate
Step 1 of 1: dihydrofolate reductase (EC 1.5.1.3). Genes: SAMN05444583_10755 (A0A1H7NK03)
  (6S)-5,6,7,8-tetrahydrofolate + NADP(+) = 7,8-dihydrofolate + NADPH + H(+) [RHEA:15009]

Not placed at a step:
Other members. Genes: SAMN05444583_1164 (A0A1H7TL71)

Pathway: tetrahydrofolate biosynthesis (cofactor biosynthesis) in Rhodococcus maanshanensis.
